Starch and sucrose metabolism in Ornithorhynchus anatinus
Subsystem of Path2Models BMID000000141074, a genome-scale metabolic model of Ornithorhynchus anatinus. It holds 25 reactions and 26 genes.
The model assigns no subsystems; reactions are grouped by the KEGG pathway of their KEGG reaction, so a group may be only a fragment of its pathway. Arrows are two-way because the pipeline did not curate directions.

1. alpha-D-Glucose 6-phosphate ketol-isomerase, EC 5.3.1.9
   beta-D-fructofuranose 6-phosphate(2-) <=> alpha-D-glucose 6-phosphate(2-)  (intracellular)
   Genes: GPI

2. alpha-D-Glucose 1-phosphate 1,6-phosphomutase, EC 5.4.2.10, 5.4.2.2, 5.4.2.5, 5.4.2.6, 5.4.2.8
   alpha-D-glucose 6-phosphate(2-) <=> alpha-D-glucose 1-phosphate(2-)  (intracellular)
   Genes: PGM2

3. UTP:alpha-D-glucose-1-phosphate uridylyltransferase, EC 2.7.7.9
   H(+) + diphosphate(3-) + UDP-D-glucose(2-) <=> H(+) + UTP (3-) + alpha-D-glucose 1-phosphate(2-)  (intracellular)
   Genes: UGP2

4. UDP-glucose glucophosphohydrolase, EC 3.6.1.45, 3.6.1.8, 3.6.1.9
   H2O + UDP-D-glucose(2-) <=> 2 H(+) + UMP(2-) + alpha-D-glucose 1-phosphate(2-)  (intracellular)
   Genes: ENPP3 or ENPP1

5. 3-phospho-D-glyceroyl-phosphate:alpha-D-glucose-1-phosphate 6-phosphotransferase, EC 2.7.1.106
   H(+) + 3-phospho-D-glycerate + alpha-D-glucose 1,6-bisphosphate(4-) <=> 3-phosphonato-D-glyceroyl phosphate(4-) + alpha-D-glucose 1-phosphate(2-)  (intracellular)
   Genes: PGM2L1

6. 1,4-alpha-D-Glucan:orthophosphate alpha-D-glucosyltransferase, EC 2.4.1.1
   linear maltodextrin + alpha-D-glucose 1-phosphate(2-) <=> starch + phosphate  (intracellular)
   Genes: PYGL

7. Dextrin 6-alpha-D-glucanohydrolase, EC 3.2.1.33
   linear maltodextrin + alpha-D-glucose <=> starch + H2O  (intracellular)
   Genes: AGL

8. 1,4-alpha-D-Glucan:1,4-alpha-D-glucan 6-alpha-D-(1,4-alpha-D-glucano)-transferase, EC 2.4.1.18
   linear maltodextrin <=> starch  (intracellular)
   Genes: GBE1

9. 1,4-alpha-D-Glucan glucanohydrolase, EC 3.2.1.1
   starch <=> starch + H2O  (intracellular)
   Genes: LOC100078561

10. 1,4-alpha-D-Glucan glucohydrolase, EC 3.2.1.10, 3.2.1.3
   starch + H2O <=> starch + alpha-D-glucose  (intracellular)
   Genes: LOC100093611 or SI

11. ATP:alpha-D-glucose 6-phosphotransferase, EC 2.7.1.1, 2.7.1.2
   H(+) + alpha-D-glucose 6-phosphate(2-) + ADP <=> ATP + alpha-D-glucose  (intracellular)
   Genes: LOC100091176 or HK1 or HKDC1 or ADPGK or G6PC2

12. alpha-D-Glucose 6-phosphate phosphohydrolase, EC 3.1.3.9
   H2O + alpha-D-glucose 6-phosphate(2-) <=> phosphate + alpha-D-glucose  (intracellular)
   Genes: G6PC2 or ADPGK or HK1 or HKDC1 or LOC100091176

13. sucrose alpha-glucohydrolase, EC 3.2.1.20, 3.2.1.21, 3.2.1.22, 3.2.1.26, 3.2.1.48
   sucrose + H2O <=> beta-D-fructofuranose + alpha-D-glucose  (intracellular)
   Genes: LOC100083052 or LOC100093611 or SI or LOC100091176

14. D-Glucoside glucohydrolase, EC 3.2.1.21
   H2O + D-glucoside <=> a primary alcohol + alpha-D-glucose  (intracellular)
   Genes: LOC100082803

15. beta-D-glucuronoside glucuronosohydrolase, EC 3.2.1.31
   acceptor beta-D-glucuronoside + H2O <=> D-glucopyranuronate + a primary alcohol  (intracellular)
   Genes: GUSB or KL or GUSB

16. UDPglucuronate beta-D-glucuronosyltransferase (acceptor-unspecific), EC 2.4.1.17
   acceptor beta-D-glucuronoside + UDP <=> a primary alcohol + UDP-alpha-D-glucuronate(3-)  (intracellular)
   Genes: LOC100079726 or LOC100081856

17. UDP-glucose:NAD+ 6-oxidoreductase, EC 1.1.1.22
   H2O + UDP-D-glucose(2-) + 2 NAD(+) <=> 3 H(+) + 2 NADH(2-) + UDP-alpha-D-glucuronate(3-)  (intracellular)
   Genes: UGDH

18. UDP-D-glucuronate carboxy-lyase (UDP-D-xylose-forming), EC 4.1.1.35
   H(+) + UDP-alpha-D-glucuronate(3-) <=> CO(2) + UDP-alpha-D-xylose  (intracellular)
   Genes: UXS1

19. maltose glucohydrolase, EC 3.2.1.20
   maltose + H2O <=> 2 alpha-D-glucose  (intracellular)
   Genes: LOC100083052 or LOC100093611 or AGL

20. Isomaltose 6-alpha-D-glucanohydrolase, EC 3.2.1.10, 3.2.1.21
   H2O + isomaltose <=> D-glucopyranose + alpha-D-glucose  (intracellular)
   Genes: SI

21. 1,4-alpha-D-Glucan:1,4-alpha-D-glucan 4-alpha-D-glycosyltransferase, EC 2.4.1.25
   maltose <=> D-glucopyranose + linear maltodextrin  (intracellular)
   Genes: AGL or LOC100083052 or LOC100093611

22. UDP-glucose:glycogen 4-alpha-D-glucosyltransferase, EC 2.4.1.11
   UDP + linear maltodextrin <=> UDP-D-glucose(2-) + linear maltodextrin  (intracellular)
   Genes: GYS1

23. ATP:D-fructose 6-phosphotransferase, EC 2.7.1.1, 2.7.1.4
   H(+) + ADP + beta-D-fructofuranose 6-phosphate(2-) <=> beta-D-fructofuranose + ATP  (intracellular)
   Genes: HK1 or HKDC1

24. cellobiose glucohydrolase, EC 3.2.1.21
   H2O + cellobiose <=> 2 beta-D-glucose  (intracellular)
   Genes: LOC100082803

25. 1,4-beta-D-Glucan glucohydrolase, EC 3.2.1.21
   H2O + Cellulose <=> beta-D-glucose + Cellulose  (intracellular)
   Genes: LOC100082803